Pathway: Carotenoid biosynthesis - Belliella baltica
KEGG pathway bbd00906
Organism: Belliella baltica (Prokaryotes > Bacteria > Bacteroidota > Belliella)
Derived from the reference map by orthology, which does not show that the pathway is active here.
Class: Metabolism > Metabolism of terpenoids and polyketides

[Lycopene biosynthesis, geranylgeranyl-PP => lycopene (module M00097, complete in this genome)]
(1) Geranylgeranyl diphosphate => Prephytoene diphosphate. 2 Geranylgeranyl diphosphate <=> Diphosphate + Prephytoene diphosphate (R02065, EC 2.5.1.32). Catalysed by 15-cis-phytoene synthase: Belba_0849.
(2) Prephytoene diphosphate => 15-cis-Phytoene. Prephytoene diphosphate <=> Diphosphate + 15-cis-Phytoene (R04218, EC 2.5.1.32). Catalysed by 15-cis-phytoene synthase: Belba_0849.
(3) 15-cis-Phytoene => 15,9'-dicis-Phytofluene. Reaction R09653. No gene is listed for this step.
(4) 15,9'-dicis-Phytofluene => 9,15,9'-tricis-zeta-Carotene. Reaction R09654. No gene is listed for this step.
(5) 9,15,9'-tricis-zeta-Carotene => 9,9'-dicis-zeta-Carotene. Reaction R09655. No gene is listed for this step.
(6) 9,9'-dicis-zeta-Carotene => 7,9,9'-tricis-Neurosporene. Reaction R09656. No gene is listed for this step.
(7) 7,9,9'-tricis-Neurosporene => 7,9,7',9'-tetracis-Lycopene. Reaction R09658. No gene is listed for this step.
(8) 7,9,7',9'-tetracis-Lycopene => Lycopene. Reaction R07512. No gene is listed for this step.
(9) From the product of step 2: 15-cis-Phytoene => all-trans-Phytofluene. 15-cis-Phytoene + Acceptor <=> all-trans-Phytofluene + Reduced acceptor (R09692, EC 1.3.99.28, 1.3.99.29, 1.3.99.31). Catalysed by phytoene desaturase: Belba_0850.
(10) all-trans-Phytofluene => all-trans-zeta-Carotene. all-trans-Phytofluene + Acceptor <=> all-trans-zeta-Carotene + Reduced acceptor (R04787, EC 1.3.99.28, 1.3.99.29, 1.3.99.31). Catalysed by phytoene desaturase: Belba_0850.
(11) all-trans-zeta-Carotene => all-trans-Neurosporene. all-trans-zeta-Carotene + Reduced acceptor + Oxygen <=> all-trans-Neurosporene + 2 H2O + Acceptor (R04798, EC 1.3.99.26, 1.3.99.28, 1.3.99.31). Catalysed by phytoene desaturase: Belba_0850.
(12) all-trans-Neurosporene => Lycopene. all-trans-Neurosporene + Reduced acceptor + Oxygen <=> Lycopene + Acceptor + 2 H2O (R04800, EC 1.3.99.26, 1.3.99.31). Catalysed by phytoene desaturase: Belba_0850.

[Astaxanthin biosynthesis, beta-carotene => astaxanthin (module M01044, complete in this genome)]
(1) beta-Carotene => Echinenone. beta-Carotene + 2 Reduced acceptor + 2 Oxygen <=> Echinenone + 2 Acceptor + 3 H2O (R05345, EC 1.14.99.63). Catalysed by beta-carotene/zeaxanthin 4-ketolase: Belba_0846.
(2) Echinenone => Canthaxanthin. Echinenone + 2 Reduced acceptor + 2 Oxygen <=> Canthaxanthin + 2 Acceptor + 3 H2O (R07563, EC 1.14.99.63). Catalysed by beta-carotene/zeaxanthin 4-ketolase: Belba_0846.
(3) Canthaxanthin => Phoenicoxanthin. Canthaxanthin + 2 Reduced ferredoxin + H+ + Oxygen <=> Phoenicoxanthin + 2 Oxidized ferredoxin + H2O (R07568, EC 1.14.15.24). Catalysed by beta-carotene 3-hydroxylase: Belba_0853.
(4) Phoenicoxanthin => Astaxanthin. Phoenicoxanthin + 2 Reduced ferredoxin + H+ + Oxygen <=> Astaxanthin + 2 Oxidized ferredoxin + H2O (R07572, EC 1.14.15.24). Catalysed by beta-carotene 3-hydroxylase: Belba_0853.

[Zeaxanthin biosynthesis, lycopene => beta-carotene => zeaxanthin (module M01045, partly present)]
(1) Lycopene => gamma-Carotene. Reaction R05341. No gene is listed for this step.
(2) gamma-Carotene => beta-Carotene. Reaction R03824. No gene is listed for this step.
(3) beta-Carotene => beta-Cryptoxanthin. beta-Carotene + 2 Reduced ferredoxin + H+ + Oxygen <=> beta-Cryptoxanthin + 2 Oxidized ferredoxin + H2O (R07558, EC 1.14.15.24). Catalysed by beta-carotene 3-hydroxylase: Belba_0853.
(4) beta-Cryptoxanthin => Zeaxanthin. beta-Cryptoxanthin + 2 Reduced ferredoxin + H+ + Oxygen <=> Zeaxanthin + 2 Oxidized ferredoxin + H2O (R07559, EC 1.14.15.24). Catalysed by beta-carotene 3-hydroxylase: Belba_0853.

[Further reactions]
  4,4'-Diaponeurosporen-4-al => 4,4'-Diaponeurosporenic acid. 4,4'-Diaponeurosporen-4-al + Reduced acceptor + Oxygen <=> 4,4'-Diaponeurosporenic acid + Acceptor + H2O (R09728, EC 1.2.99.-). Catalysed by diapolycopene oxygenase: Belba_0942.
  alpha-Carotene => Zeinoxanthin. alpha-Carotene + 2 Reduced ferredoxin + H+ + Oxygen <=> Zeinoxanthin + 2 Oxidized ferredoxin + H2O (R07530, EC 1.14.15.24). Catalysed by beta-carotene 3-hydroxylase: Belba_0853.
  Prephytoene diphosphate => 15-cis-Phytoene. Prephytoene diphosphate <=> all-trans-Phytoene + Diphosphate (R07270, EC 2.5.1.32). Catalysed by 15-cis-phytoene synthase: Belba_0849.
  4,4'-Diaponeurosporene => 4,4'-Diaponeurosporenic acid. 4,4'-Diaponeurosporene + 3 Reduced acceptor + 3 Oxygen <=> 4,4'-Diaponeurosporenic acid + 3 Acceptor + 4 H2O (R07654). Catalysed by diapolycopene oxygenase: Belba_0942.
  4,4'-Diapolycopene => 4,4'-Diapolycopenedial. 4,4'-Diapolycopene + 4 Reduced acceptor + 4 Oxygen <=> 4,4'-Diapolycopenedial + 4 Acceptor + 6 H2O (R09671, EC 1.14.99.44). Catalysed by diapolycopene oxygenase: Belba_0942.
  (3R,2'S)-Myxol 2'-alpha-L-fucoside => (3S,2'S)-4-Ketomyxol 2'-alpha-L-fucoside. (3R,2'S)-Myxol 2'-alpha-L-fucoside + 2 Reduced acceptor + 2 Oxygen <=> (3S,2'S)-4-Ketomyxol 2'-alpha-L-fucoside + 2 Acceptor + 3 H2O (R07557, EC 1.14.99.64). Catalysed by beta-carotene/zeaxanthin 4-ketolase: Belba_0846.
  alpha-Cryptoxanthin => Lutein. alpha-Cryptoxanthin + 2 Reduced ferredoxin + H+ + Oxygen <=> Lutein + 2 Oxidized ferredoxin + H2O (R07851, EC 1.14.15.24). Catalysed by beta-carotene 3-hydroxylase: Belba_0853.
  Echinenone => 3'-Hydroxyechinenone. Echinenone + 2 Reduced ferredoxin + H+ + Oxygen <=> 3'-Hydroxyechinenone + 2 Oxidized ferredoxin + H2O (R07561, EC 1.14.15.24). Catalysed by beta-carotene 3-hydroxylase: Belba_0853.
  3'-Hydroxyechinenone => Phoenicoxanthin. 3'-Hydroxyechinenone + 2 Reduced acceptor + 2 Oxygen <=> Phoenicoxanthin + 2 Acceptor + 3 H2O (R07566, EC 1.14.99.64). Catalysed by beta-carotene/zeaxanthin 4-ketolase: Belba_0846.
  3'-Hydroxyechinenone => Adonixanthin. 3'-Hydroxyechinenone + 2 Reduced ferredoxin + H+ + Oxygen <=> Adonixanthin + 2 Oxidized ferredoxin + H2O (R07569, EC 1.14.15.24). Catalysed by beta-carotene 3-hydroxylase: Belba_0853.
  Adonixanthin => Astaxanthin. Adonixanthin + 2 Reduced acceptor + 2 Oxygen <=> Astaxanthin + 2 Acceptor + 3 H2O (R07573, EC 1.14.99.64). Catalysed by beta-carotene/zeaxanthin 4-ketolase: Belba_0846.
  Echinenone => 3-Hydroxyechinenone. Echinenone + 2 Reduced ferredoxin + H+ + Oxygen <=> 3-Hydroxyechinenone + 2 Oxidized ferredoxin + H2O (R07562, EC 1.14.15.24). Catalysed by beta-carotene 3-hydroxylase: Belba_0853.
  3-Hydroxyechinenone => Phoenicoxanthin. 3-Hydroxyechinenone + 2 Reduced acceptor + 2 Oxygen <=> Phoenicoxanthin + 2 Acceptor + 3 H2O (R07567, EC 1.14.99.63). Catalysed by beta-carotene/zeaxanthin 4-ketolase: Belba_0846.
  3-Hydroxyechinenone => Adonixanthin. 3-Hydroxyechinenone + 2 Reduced ferredoxin + H+ + Oxygen <=> Adonixanthin + 2 Oxidized ferredoxin + H2O (R07570, EC 1.14.15.24). Catalysed by beta-carotene 3-hydroxylase: Belba_0853.
  Zeaxanthin => Adonixanthin. Zeaxanthin + 2 Reduced acceptor + 2 Oxygen <=> Adonixanthin + 2 Acceptor + 3 H2O (R07571, EC 1.14.99.64). Catalysed by beta-carotene/zeaxanthin 4-ketolase: Belba_0846.
  beta-Cryptoxanthin => 3'-Hydroxyechinenone. beta-Cryptoxanthin + 2 Reduced acceptor + 2 Oxygen <=> 3'-Hydroxyechinenone + 2 Acceptor + 3 H2O (R07564, EC 1.14.99.63). Catalysed by beta-carotene/zeaxanthin 4-ketolase: Belba_0846.
  beta-Cryptoxanthin => 3-Hydroxyechinenone. beta-Cryptoxanthin + 2 Reduced acceptor + 2 Oxygen <=> 3-Hydroxyechinenone + 2 Acceptor + 3 H2O (R07565, EC 1.14.99.64). Catalysed by beta-carotene/zeaxanthin 4-ketolase: Belba_0846.

[Modules complete in this genome]
  Lycopene biosynthesis, geranylgeranyl-PP => lycopene (M00097)
  Astaxanthin biosynthesis, beta-carotene => astaxanthin (M01044)
